Organism: Ceratophyllum demersum
Source: MapMan bin assignment (PLAZA 5.0)

Genes assigned to this bin (1):
- CDE11G0127

MapMan bin: Protein biosynthesis > ribosome biogenesis > large ribosomal subunit (LSU) > LSU processome > pre-60S ribosomal subunit nuclear assembly > regulatory GTPase (NUG1/NSN1)
Identifier: 17.1.2.2.1.9
Parent bin: Protein biosynthesis > ribosome biogenesis > large ribosomal subunit (LSU) > LSU processome > pre-60S ribosomal subunit nuclear assembly
